Methane metabolism - Catellatospora sp. IY07-71
KEGG pathway cati00680
Organism: Catellatospora sp. IY07-71 (Prokaryotes > Bacteria > Actinomycetota > Catellatospora)
Derived from the reference map by orthology, which does not show that the pathway is active here.
Class: Metabolism > Energy metabolism

## F420 biosynthesis, archaea (module M00378, partly present)
1) 5-Amino-6-(1-D-ribitylamino)uracil => 5-Amino-5-(4-hydroxybenzyl)-6-(D-ribitylimino)-5,6-dihydrouracil. 5-Amino-6-(1-D-ribitylamino)uracil + L-Tyrosine + S-Adenosyl-L-methionine <=> 5-Amino-5-(4-hydroxybenzyl)-6-(D-ribitylimino)-5,6-dihydrouracil + Iminoglycine + L-Methionine + 5'-Deoxyadenosine (R12161, EC 2.5.1.147). Catalysed by FO synthase: fbiC (CS0771_04600).
2) 5-Amino-5-(4-hydroxybenzyl)-6-(D-ribitylimino)-5,6-dihydrouracil => 7,8-Didemethyl-8-hydroxy-5-deazariboflavin. 5-Amino-5-(4-hydroxybenzyl)-6-(D-ribitylimino)-5,6-dihydrouracil + S-Adenosyl-L-methionine <=> 7,8-Didemethyl-8-hydroxy-5-deazariboflavin + Ammonia + L-Methionine + 5'-Deoxyadenosine (R12162, EC 4.3.1.32). Catalysed by FO synthase: fbiC.
3) New starting compound: (2S)-2-Phospholactate => (2S)-Lactyl-2-diphospho-5'-guanosine. (2S)-2-Phospholactate + GTP <=> (2S)-Lactyl-2-diphospho-5'-guanosine + Diphosphate (R09397, EC 2.7.7.68). Catalysed by 2-phospho-L-lactate/phosphoenolpyruvate guanylyltransferase: cofC (CS0771_23100).
4) (2S)-Lactyl-2-diphospho-5'-guanosine + 7,8-Didemethyl-8-hydroxy-5-deazariboflavin => Coenzyme F420-0. 7,8-Didemethyl-8-hydroxy-5-deazariboflavin + (2S)-Lactyl-2-diphospho-5'-guanosine <=> Coenzyme F420-0 + GMP (R09398, EC 2.7.8.28). Catalysed by LPPG:FO 2-phospho-L-lactate transferase: cofD (CS0771_04610).
5) Coenzyme F420-0 => Coenzyme F420-1. Coenzyme F420-0 + GTP + L-Glutamate <=> Coenzyme F420-1 + GDP + Orthophosphate (R09399, EC 6.3.2.31). Catalysed by coenzyme F420-0:L-glutamate ligase / coenzyme F420-1:gamma-L-glutamate ligase: CS0771_04620.
6) Coenzyme F420-1 => Coenzyme F420. Coenzyme F420-1 + GTP + L-Glutamate <=> Coenzyme F420 + GDP + Orthophosphate (R09400, EC 6.3.2.34). Catalysed by coenzyme F420-0:L-glutamate ligase / coenzyme F420-1:gamma-L-glutamate ligase: CS0771_04620.

## Serine biosynthesis, glycerate-3P => serine (module M00020, partly present)
1) 3-Phospho-D-glycerate => 3-Phosphonooxypyruvate. 3-Phospho-D-glycerate + NAD+ <=> 3-Phosphonooxypyruvate + NADH + H+ (R01513, EC 1.1.1.95). Catalysed by D-3-phosphoglycerate dehydrogenase / 2-oxoglutarate reductase: CS0771_22650.
2) 3-Phosphonooxypyruvate => O-Phospho-L-serine. O-Phospho-L-serine + 2-Oxoglutarate <=> 3-Phosphonooxypyruvate + L-Glutamate (R04173, EC 2.6.1.52). Catalysed by phosphoserine aminotransferase: serC (CS0771_17120).
3) O-Phospho-L-serine => L-Serine. Reaction R00582. No gene is listed for this step.

## Formaldehyde assimilation, ribulose monophosphate pathway (module M00345, partly present)
1) D-Ribulose 5-phosphate + Formaldehyde => D-arabino-Hex-3-ulose 6-phosphate. Reaction R05338. No gene is listed for this step.
2) D-arabino-Hex-3-ulose 6-phosphate => D-Fructose 6-phosphate. Reaction R05339. No gene is listed for this step.
3) D-Fructose 6-phosphate => D-Fructose 1,6-bisphosphate. ATP + D-Fructose 6-phosphate <=> ADP + D-Fructose 1,6-bisphosphate (R00756, EC 2.7.1.11). Catalysed by 6-phosphofructokinase 1: pfkA (CS0771_21120); ATP-dependent phosphofructokinase / diphosphate-dependent phosphofructokinase: pfkA1 (CS0771_74160).
4) D-Fructose 1,6-bisphosphate <=> D-Glyceraldehyde 3-phosphate. D-Fructose 1,6-bisphosphate <=> Glycerone phosphate + D-Glyceraldehyde 3-phosphate (R01068, EC 4.1.2.13). Catalysed by fructose-bisphosphate aldolase, class II: CS0771_09700, fba (CS0771_14290).

## Further reactions
  Glycine => L-Serine. 5,10-Methylenetetrahydrofolate + Glycine + H2O <=> Tetrahydrofolate + L-Serine (R00945, EC 2.1.2.1). Catalysed by glycine hydroxymethyltransferase: glyA_3 (CS0771_70990), glyA_4 (CS0771_76600), glyA_1 (CS0771_22590), glyA_2 (CS0771_32110).
  2-Phospho-D-glycerate <=> Phosphoenolpyruvate. 2-Phospho-D-glycerate <=> Phosphoenolpyruvate + H2O (R00658, EC 4.2.1.11). Catalysed by enolase 1/2/3: eno (CS0771_05520).
  Phosphoenolpyruvate => Oxaloacetate. Orthophosphate + Oxaloacetate <=> H2O + Phosphoenolpyruvate + CO2 (R00345, EC 4.1.1.31). Catalysed by phosphoenolpyruvate carboxylase: ppc (CS0771_05640).
  Oxaloacetate => (S)-Malate. (S)-Malate + NAD+ <=> Oxaloacetate + NADH + H+ (R00342, EC 1.1.1.37). Catalysed by malate dehydrogenase: mdh (CS0771_05850).
  Acetate <=> Acetyl phosphate. ATP + Acetate <=> ADP + Acetyl phosphate (R00315, EC 2.7.2.1). Catalysed by acetate kinase: ackA (CS0771_20730).
  Acetyl phosphate <=> Acetyl-CoA. Acetyl-CoA + Orthophosphate <=> CoA + Acetyl phosphate (R00230, EC 2.3.1.8). Catalysed by phosphate acetyltransferase: pta (CS0771_20740).
  Acetate <=> Acetyl-CoA. ATP + Acetate + CoA <=> AMP + Diphosphate + Acetyl-CoA (R00235, EC 6.2.1.1). Catalysed by acetyl-CoA synthetase: acsA_2 (CS0771_53660), acsA_1 (CS0771_16550).
  (2R)-3-Sulfolactate => 3-Sulfopyruvate. (2R)-3-Sulfolactate + NAD+ <=> 3-Sulfopyruvate + NADH + H+ (R07136, EC 1.1.1.37). Catalysed by malate dehydrogenase: mdh.
  D-Fructose 1,6-bisphosphate => D-Fructose 6-phosphate. D-Fructose 1,6-bisphosphate + H2O <=> D-Fructose 6-phosphate + Orthophosphate (R00762, EC 3.1.3.11). Catalysed by fructose-1,6-bisphosphatase II: glpX (CS0771_19140).
  L-Serine => 5,10-Methylenetetrahydromethanopterin. L-Serine + 5,6,7,8-Tetrahydromethanopterin <=> 5,10-Methylenetetrahydromethanopterin + Glycine + H2O (R09099, EC 2.1.2.1). Catalysed by glycine hydroxymethyltransferase: glyA_3, glyA_4, glyA_1, glyA_2.
  2-Phospho-D-glycerate <=> 3-Phospho-D-glycerate (R01518, EC 5.4.2.11). Catalysed by 2,3-bisphosphoglycerate-dependent phosphoglycerate mutase: gpmA (CS0771_08860); 2,3-bisphosphoglycerate-dependent phosphoglycerate mutase: CS0771_27030, CS0771_39310.
  Phosphoenolpyruvate => Enolpyruvoyl-2-diphospho-5'-guanosine. Phosphoenolpyruvate + GTP <=> Enolpyruvoyl-2-diphospho-5'-guanosine + Diphosphate (R12646, EC 2.7.7.105). Catalysed by 2-phospho-L-lactate/phosphoenolpyruvate guanylyltransferase: cofC.
  Enolpyruvoyl-2-diphospho-5'-guanosine + 7,8-Didemethyl-8-hydroxy-5-deazariboflavin => Dehydro coenzyme F420-0. Enolpyruvoyl-2-diphospho-5'-guanosine + 7,8-Didemethyl-8-hydroxy-5-deazariboflavin <=> GMP + Dehydro coenzyme F420-0 (R12648, EC 2.7.8.28). Catalysed by LPPG:FO 2-phospho-L-lactate transferase: cofD.
  Formate => CO2. Formate + NAD+ <=> H+ + CO2 + NADH (R00519, EC 1.17.1.9). Catalysed by formate dehydrogenase iron-sulfur subunit: nuoF_2 (CS0771_53760).
  Pyruvate => Phosphoenolpyruvate. ATP + Pyruvate + H2O <=> AMP + Phosphoenolpyruvate + Orthophosphate (R00199, EC 2.7.9.2). Catalysed by pyruvate, water dikinase: CS0771_66960.
  Formaldehyde => Formate. Formaldehyde + NAD+ + H2O <=> Formate + NADH + H+ (R00604, EC 1.2.1.46). Catalysed by glutathione-independent formaldehyde dehydrogenase: fdh (CS0771_43650).
  S-(Hydroxymethyl)glutathione => S-Formylglutathione. S-(Hydroxymethyl)glutathione + NAD+ <=> S-Formylglutathione + NADH + H+ (R06983, EC 1.1.1.284). Catalysed by S-(hydroxymethyl)glutathione dehydrogenase / alcohol dehydrogenase: CS0771_76000.
